Protein biosynthesis > translation initiation
Tripterygium wilfordii, MapMan bin assignment (PLAZA 5.0)

Identifier: 17.4
Parent bin: Protein biosynthesis
Child terms with annotated genes: Protein biosynthesis > translation initiation > Pre-Initiation Complex (PIC) module (65); Protein biosynthesis > translation initiation > mRNA loading (32); Protein biosynthesis > translation initiation > eIF2A-eIF5B initiator tRNA carrier complex (2)

Protein biosynthesis > translation initiation > Pre-Initiation Complex (PIC) module (65):
TWI18G0569 TWI53G1217 TWI73G0284 TWI74G0601 TWI23G0788 TWI32G0606 TWI38G1181 TWI12G1275 TWI12G0370 TWI12G0760 TWI74G0632 TWI74G0885 TWI60G0900 TWI73G0860 TWI38G1399 TWI36G0808 TWI75G0713 TWI09G1197 TWI77G0531 TWI18G0282 TWI09G0257 TWI38G1421 TWI38G1044 TWI53G0167 TWI39G0925
TWI32G0721 TWI63G0973 TWI63G0088 TWI56G0709 TWI15G0329 TWI73G0785 TWI15G1231 TWI74G1126 TWI75G0041 TWI14G1096 TWI34G0930 TWI53G1869 TWI56G0812 TWI77G0650 TWI63G0192 TWI63G0850 TWI38G0550 TWI81G0860 TWI09G1432 TWI36G0668 TWI23G1109 TWI56G0710 TWI75G0256 TWI31G0483 TWI15G0158
TWI38G1852 TWI14G1033 TWI60G0785 TWI15G1079 TWI63G0006 TWI34G1947 TWI53G0350 TWI38G0117 TWI36G0315 TWI75G1842 TWI81G0305 TWI53G0712 TWI77G0522 TWI60G0289 TWI15G0580

Protein biosynthesis > translation initiation > mRNA loading (32):
TWI53G1764, TWI36G1136, TWI73G0672, TWI63G0023, TWI34G1132, TWI53G0378, TWI74G0991, TWI75G0461, TWI63G1644, TWI79G0271, TWI63G1209, TWI32G0307, TWI79G0769, TWI32G0877, TWI36G0509, TWI31G0758, TWI75G1170, TWI18G0479, TWI59G1236, TWI34G1396, TWI14G0765, TWI09G0907, TWI73G1025, TWI09G0355, TWI79G0953,
TWI75G1322, TWI23G1321, TWI09G1080, TWI32G0015, TWI75G0570, TWI56G0152, TWI34G0576

Protein biosynthesis > translation initiation > eIF2A-eIF5B initiator tRNA carrier complex (2):
TWI32G1172, TWI63G1273
